# MAPK signaling pathway - Pyrgilauda ruficollis (rufous-necked snowfinch)
KEGG pathway pruf04010
Organism: Pyrgilauda ruficollis (rufous-necked snowfinch) (Eukaryotes > Animals > Birds > Passeriformes)
The steps and any description are KEGG's general ones. This genome's genes are matched to them by orthology.
Class: Environmental Information Processing > Signal transduction

The mitogen-activated protein kinase (MAPK) cascade is a highly conserved module that is involved in various cellular functions, including cell proliferation, differentiation and migration. Mammals express at least four distinctly regulated groups of MAPKs, extracellular signal-related kinases (ERK)-1/2, Jun amino-terminal kinases (JNK1/2/3), p38 proteins (p38alpha/beta/gamma/delta) and ERK5, that are activated by specific MAPKKs: MEK1/2 for ERK1/2, MKK3/6 for the p38, MKK4/7 (JNKK1/2) for the JNKs, and MEK5 for ERK5. Each MAPKK, however, can be activated by more than one MAPKKK, increasing the complexity and diversity of MAPK signalling. Presumably each MAPKKK confers responsiveness to distinct stimuli. For example, activation of ERK1/2 by growth factors depends on the MAPKKK c-Raf, but other MAPKKKs may activate ERK1/2 in response to pro-inflammatory stimuli.

Interactions and regulation (reference wiring, genes placed by orthology)
Key: -> activation, -| inhibition, => induced expression, =| repressed expression, --- binding, -+- dissociation, ..> indirect effect, -/- lost interaction, ... state change.
3',5'-Cyclic AMP -> RAPGEF2; PRKACB
RAPGEF2 -> HRAS group (HRAS, KRAS, NRAS, RRAS2, MRAS)
HRAS group -> BRAF; RAF1
HRAS group is linked to MAP3K1 (relation type not given)
RAF1 phosphorylates MAP2K1 and MAP2K2
MAP2K2 phosphorylates MAPK1
MAPK1 --- LAMTOR3
MAPK1 phosphorylates MAPT, STMN1, PLA2G4F group (PLA2G4F, PLA2G4A, 121349471 [PLA2G4], 121349479 [PLA2G4], 121349480 [PLA2G4], 121349482 [PLA2G4], 121349505 [PLA2G4], 121349541 [PLA2G4], 121349542 [PLA2G4], 121349543 [PLA2G4]), MKNK2/MKNK1, RPS6KA2 group (RPS6KA2, RPS6KA1, RPS6KA3, RPS6KA6), ELK4 and the complex of MYC + MAX
LAMTOR3 --- MAP2K1; MAP2K2
MAP2K1 phosphorylates MAPK1
RPS6KA2 group phosphorylates ATF4
MKNK2/MKNK1 phosphorylates ATF4
BRAF phosphorylates MAP2K1 and MAP2K2
MAP3K1 phosphorylates CHUK/IKBKB/IKBKG, MAP2K4, MAP2K1 and MAP2K2
CHUK/IKBKB/IKBKG ..> NFKB1/NFKB2
MAP2K4 --- MAPK8IP3; CRK/CRKL; 121354724 [ARRB]
MAP2K4 phosphorylates MAPK8/MAPK9/MAPK10
MAPK8IP3 --- MAP3K1
MAPK8/MAPK9/MAPK10 --- MAPK8IP3; CRK/CRKL
MAPK8/MAPK9/MAPK10 phosphorylates JUN/FOS and JUND
MAPK8/MAPK9/MAPK10 -| NFATC1; NFATC3 (phosphorylation)
PRKACB phosphorylates RAP1A/RAP1B
RAP1A/RAP1B -> BRAF
Diacylglycerol -> PRKCA/PRKCB; PRKACB
PRKCA/PRKCB phosphorylates HRAS group and RAF1
CACNA1B group (CACNA1B, CACNA1C, CACNA1D, CACNA1E, CACNA1G, CACNA1I, CACNA1S, CACNA2D1, CACNA2D2, CACNA2D3, CACNA2D4, CACNB1, CACNB2, CACNB3, CACNB4, CACNG1, CACNG2, CACNG3, CACNG4, CACNG5, 121362313 [CACNA1F], 121350840 [CACNA1H]) is linked to RASGRF1/RASGRF2 and RASGRP1/RASGRP3 via Calcium cation
RASGRP1/RASGRP3 -> HRAS group
RASGRF1/RASGRF2 -> HRAS group
EGF group (EGF, TGFA, EREG, AREG, FGF1, FGF2, FGF3, FGF4, FGF5, FGF8, FGF7, FGF18, FGF20, FGF22, FGF16, FGF9, FGF6, FGF10, FGF19, FGF23, NGF, BDNF, NTF3, INS, IGF1, IGF2, PDGFA, PDGFB, PDGFC, PDGFD, CSF1, KITLG, VEGFA, PGF, VEGFD, VEGFC, HGF, ANGPT1, ANGPT2, ANGPT4, EFNA5, EFNA3, EFNA1, EFNA2, GDNF, NRTN, ARTN, 121352177 [EFNA]) -> EGFR group (EGFR, ERBB2, ERBB4, FGFR1, FGFR2, FGFR3, FGFR4, NGFR, NTRK1, NTRK2, INSR, IGF1R, PDGFRA, PDGFRB, CSF1R, KIT, FLT3, FLT1, FLT4, KDR, MET, TEK, EPHA2, RET, 121362872 [FLT1])
GNA12/GNG12 -> RASA2
RASA2 -| HRAS group
SOS2/SOS1 --- GRB2
SOS2/SOS1 -> HRAS group
GRB2 --- EGFR group
NF1 -| HRAS group
121358011 [RASA1]/121359715 [RASA1] -| HRAS group
PTPRR group (PTPRR, PTPN5, PTPN7, DUSP3) -| MAPK1 (dephosphorylation)
DUSP1 group (DUSP1, DUSP5, DUSP7, DUSP4, DUSP8, DUSP16, DUSP6, DUSP10) -| MAPK1 (dephosphorylation)
HSPA8 -| MAPK8/MAPK9/MAPK10
PPP3CB group (PPP3CB, PPP3CA, PPP3CC, PPP3R1) dephosphorylates NFATC1 and NFATC3
the complex of SRF + ELK4 => FOS
SRF --- ELK4
RAC1 group (RAC1, CDC42, RAC2, RAC3) -> MAP3K1; PAK1/PAK2
PAK1/PAK2 phosphorylates MAP3K2/MAP3K3/121364634 [MAP3K3]
MAP4K4/NRK phosphorylates MAP3K1
MAP4K3 phosphorylates MAP3K1
MAP3K9/MAP3K21 phosphorylates MAP2K7
MAP2K7 --- MAPK8IP3
MAP2K7 phosphorylates MAPK8/MAPK9/MAPK10
MAP3K8 phosphorylates MAP3K14, CHUK/IKBKB/IKBKG, MAP2K1 and MAP2K2
MAP3K14 ..> NFKB1/NFKB2
MAP3K14 phosphorylates CHUK/IKBKB/IKBKG
PPM1A -| MAP2K3; MAP2K6; MAP2K7; MAP2K4 (dephosphorylation)
MAP2K6 phosphorylates MAPK13/MAPK14/MAPK11
MAPK13/MAPK14/MAPK11 phosphorylates ATF2, ELK4, DDIT3, MAX, MEF2C, MAPKAPK5, MAPKAPK2/MAPKAPK3, RPS6KA5 and 121352021 [CDC25B]
RPS6KA5 phosphorylates ATF4
MAPKAPK2/MAPKAPK3 phosphorylates HSPB1 and ATF4
MAPKAPK5 phosphorylates HSPB1
MAP2K3 phosphorylates MAPK13/MAPK14/MAPK11
MAPK8IP1/121362765 [MAPK8IP2] --- MAPK8/MAPK9/MAPK10; MAP2K7; 121351434 [MAP3K11]
121351434 [MAP3K11] --- MAPK8IP3
121351434 [MAP3K11] phosphorylates MAP2K7
DUSP5 group (DUSP5, DUSP7, DUSP4, DUSP8, DUSP16, DUSP10) -| MAPK8/MAPK9/MAPK10; MAPK13/MAPK14/MAPK11 (dephosphorylation)
MECOM -| MAPK8/MAPK9/MAPK10
121348557 [TNF] -> TNFRSF1A
TNFRSF1A is linked to TRADD (relation type not given)
TRADD -> TRAF2
TRADD -> CASP3 (indirect effect)
CASP3 -> STK4/STK3; PAK1/PAK2; MAP3K1
TRAF2 -> MAP3K5; MAP3K1; TAB1
TAB1 -> MAP3K7
MAP3K7 phosphorylates MAP3K14, CHUK/IKBKB/IKBKG, MAP2K3, MAP2K6 and NLK
MAP3K5 phosphorylates MAP2K3 and MAP2K6
IL1B -> IL1RAP/121354092 [IL1R1]
IL1RAP/121354092 [IL1R1] -> MYD88
MYD88 -> IRAK4
IRAK4 -> TRAF6 (indirect effect)
TRAF6 --- TAB1
FASLG -> FAS
TGFB2/TGFB3 -> TGFBR2/TGFBR1/121356695 [TGFBR2]
MAP3K12/MAP3K13 phosphorylates MAP2K7
MAP3K20 phosphorylates MAP2K7
AKT1/AKT3 -| MAP3K5; MAP2K4 (phosphorylation)
PTPRR group -| MAPK8/MAPK9/MAPK10; MAPK13/MAPK14/MAPK11 (dephosphorylation)
GADD45A/GADD45B/GADD45G -> MAP3K4
MAP3K4 -> MAP2K3; MAP2K6 (phosphorylation)
TAB2 --- TRAF6
TAB2 -> MAP3K7
TAOK1/TAOK3 -> MAP2K3; MAP2K6 (phosphorylation)
PPM1B -| MAP3K7 (dephosphorylation)
MAP2K5 phosphorylates 121349796 [MAPK7]
121349796 [MAPK7] phosphorylates NR4A1

Genes
121348557: tumor necrosis factor-like [K03156]
ANGPT4 (121348573): angiopoietin-4 [K05467]
SOS2 (121348679): son of sevenless homolog 2 [K03099]
NFATC3 (121348770): nuclear factor of activated T-cells, cytoplasmic 3 isoform X1 [K17333]
KIT (121348846): mast/stem cell growth factor receptor Kit isoform X1 [K05091; EC 2.7.10.1]
TRADD (121348864): tumor necrosis factor receptor type 1-associated DEATH domain protein [K03171]
FGFR3 (121348993): fibroblast growth factor receptor 3 isoform X1 [K05094; EC 2.7.10.1]
RAF1 (121349059): RAF proto-oncogene serine/threonine-protein kinase isoform X1 [K04366; EC 2.7.11.1]
FGF19 (121349094): fibroblast growth factor 19 [K22603]
FGF3 (121349098): fibroblast growth factor 3 [K04358]
FGF4 (121349099): fibroblast growth factor 4 [K04358]
PPM1A (121349184): protein phosphatase 1A isoform X1 [K04457; EC 3.1.3.16]
TGFBR1 (121349262): TGF-beta receptor type-1 isoform X1 [K04674; EC 2.7.11.30]
EREG (121349322): proepiregulin [K09784]
FGF5 (121349333): fibroblast growth factor 5 isoform X1 [K04358]
AREG (121349336): amphiregulin [K09782]
PDGFRA (121349389): platelet-derived growth factor receptor alpha [K04363; EC 2.7.10.1]
PLA2G4F (121349395): cytosolic phospholipase A2 zeta isoform X1 [K16342; EC 3.1.1.4]
121349471: cytosolic phospholipase A2 epsilon-like [K16342; EC 3.1.1.4]
121349479: cytosolic phospholipase A2 epsilon-like [K16342; EC 3.1.1.4]
121349480: cytosolic phospholipase A2 epsilon-like [K16342; EC 3.1.1.4]
MAP3K9 (121349481): mitogen-activated protein kinase kinase kinase 9 [K04417; EC 2.7.11.25]
121349482: cytosolic phospholipase A2 beta-like [K16342; EC 3.1.1.4]
121349505: cytosolic phospholipase A2 epsilon-like [K16342; EC 3.1.1.4]
MAPK8IP1 (121349528): C-Jun-amino-terminal kinase-interacting protein 1 [K04434]
121349541: cytosolic phospholipase A2 epsilon-like [K16342; EC 3.1.1.4]
121349542: cytosolic phospholipase A2 epsilon-like [K16342; EC 3.1.1.4]
121349543: cytosolic phospholipase A2 epsilon-like [K16342; EC 3.1.1.4]
RASGRP1 (121349565): RAS guanyl-releasing protein 1 [K04350]
NTF3 (121349673): neurotrophin-3 isoform X1 [K04356]
NGF (121349758): beta-nerve growth factor [K02582]
NRAS (121349762): GTPase NRas [K07828]
MAPKAPK2 (121349766): MAP kinase-activated protein kinase 2 [K04443; EC 2.7.11.1]
121349796: mitogen-activated protein kinase 7-like [K04464; EC 2.7.11.24]
RPS6KA2 (121349805): ribosomal protein S6 kinase alpha-2 isoform X1 [K04373; EC 2.7.11.1]
MAP2K2 (121349910): dual specificity mitogen-activated protein kinase kinase 2 [K04369; EC 2.7.12.2]
MAPK8 (121350038): mitogen-activated protein kinase 8 isoform X1 [K04440; EC 2.7.11.24]
NFKB2 (121350054): nuclear factor NF-kappa-B p100 subunit [K04469]
FAS (121350122): tumor necrosis factor receptor superfamily member 6 [K04390]
CACNA1D (121350165): voltage-dependent L-type calcium channel subunit alpha-1D [K04851]
FGF8 (121350241): fibroblast growth factor 8 isoform X1 [K04358]
FGFR2 (121350260): fibroblast growth factor receptor 2 isoform X1 [K05093; EC 2.7.10.1]
DUSP5 (121350346): dual specificity protein phosphatase 5 [K04459; EC 3.1.3.16, 3.1.3.48]
MEF2C (121350416): myocyte-specific enhancer factor 2C isoform X1 [K04454]
PAK1 (121350522): serine/threonine-protein kinase PAK 1 [K04409; EC 2.7.11.1]
MAP3K14 (121350568): mitogen-activated protein kinase kinase kinase 14 isoform X1 [K04466; EC 2.7.11.25]
RAC1 (121350603): ras-related C3 botulinum toxin substrate 1 isoform X1 [K04392]
MAPK8IP3 (121350619): C-Jun-amino-terminal kinase-interacting protein 3 isoform X1 [K04436]
GNA12 (121350703): guanine nucleotide-binding protein subunit alpha-12 [K04346]
PDGFA (121350738): platelet-derived growth factor subunit A isoform X1 [K04359]
121350840: voltage-dependent calcium channel T type alpha-1H [K04855]
MAP2K3 (121350851): dual specificity mitogen-activated protein kinase kinase 3 isoform X1 [K04432; EC 2.7.12.2]
CACNB1 (121351096): voltage-dependent L-type calcium channel subunit beta-1 [K04862]
DUSP3 (121351116): dual specificity protein phosphatase 3 isoform X1 [K17614; EC 3.1.3.16, 3.1.3.48]
ERBB2 (121351120): receptor tyrosine-protein kinase erbB-2 isoform X1 [K05083; EC 2.7.10.1]
STMN1 (121351200): stathmin [K04381]
RPS6KA1 (121351243): ribosomal protein S6 kinase alpha-1 isoform X1 [K04373; EC 2.7.11.1]
RASGRF2 (121351289): ras-specific guanine nucleotide-releasing factor 2 isoform X1 [K12326]
EPHA2 (121351404): ephrin type-A receptor 2 [K05103; EC 2.7.10.1]
121351434: mitogen-activated protein kinase kinase kinase 11-like [K04419; EC 2.7.11.25]
CACNA2D3 (121351554): voltage-dependent calcium channel subunit alpha-2/delta-3 [K04860]
DUSP7 (121351564): dual specificity protein phosphatase 7 [K04459; EC 3.1.3.16, 3.1.3.48]
TNFRSF1A (121351612): tumor necrosis factor receptor superfamily member 1A isoform X1 [K03158]
DUSP10 (121351844): dual specificity protein phosphatase 10 [K20216; EC 3.1.3.16, 3.1.3.48]
NFATC1 (121351874): nuclear factor of activated T-cells, cytoplasmic 1 isoform X1 [K04446]
121352021: uncharacterized protein LOC121352021 isoform X1 [K05866; EC 3.1.3.48]
EFNA5 (121352122): ephrin-A5 [K05462]
EFNA3 (121352155): ephrin-A3 isoform X1 [K05462]
EFNA1 (121352157): ephrin-A1 [K05462]
NTRK1 (121352173): high affinity nerve growth factor receptor [K03176; EC 2.7.10.1]
121352177: uncharacterized protein LOC121352177 [K05462]
RASGRF1 (121352245): ras-specific guanine nucleotide-releasing factor 1 [K04349]
MAX (121352344): protein max [K04453]
NGFR (121352417): tumor necrosis factor receptor superfamily member 16 isoform X1 [K02583]
MAPT (121352427): microtubule-associated protein tau isoform X1 [K04380]
MAP3K3 (121352471): mitogen-activated protein kinase kinase kinase 3 [K04421; EC 2.7.11.25]
MAPKAPK3 (121352486): MAP kinase-activated protein kinase 3 [K04444; EC 2.7.11.1]
IRAK4 (121352494): interleukin-1 receptor-associated kinase 4 isoform X1 [K04733; EC 2.7.11.1]
CACNA2D2 (121352495): voltage-dependent calcium channel subunit alpha-2/delta-2 isoform X1 [K04859]
RAP1B (121352517): ras-related protein Rap-1b [K07836]
PTPRR (121352543): receptor-type tyrosine-protein phosphatase R [K04458; EC 3.1.3.48]
JUND (121352674): transcription factor jun-D [K04449]
NRTN (121352707): neurturin isoform X1 [K25414]
MAP2K4 (121352721): dual specificity mitogen-activated protein kinase kinase 4 [K04430; EC 2.7.12.2]
RAC3 (121352797): ras-related C3 botulinum toxin substrate 3 isoform X1 [K07861]
EGFR (121352949): epidermal growth factor receptor [K04361; EC 2.7.10.1]
TGFBR2 (121353051): TGF-beta receptor type-2 [K04388; EC 2.7.11.30]
RAP1A (121353155): ras-related protein Rap-1A [K04353]
MKNK2 (121353358): MAP kinase-interacting serine/threonine-protein kinase 2 [K04372; EC 2.7.11.1]
MAPK13 (121353388): mitogen-activated protein kinase 13 isoform X1 [K04441; EC 2.7.11.24]
MAPK14 (121353401): mitogen-activated protein kinase 14 isoform X1 [K04441; EC 2.7.11.24]
CACNB4 (121353455): voltage-dependent L-type calcium channel subunit beta-4 [K04865]
MECOM (121353723): histone-lysine N-methyltransferase MECOM isoform X1 [K04462; EC 2.1.1.367]
IL1RAP (121353838): interleukin 1 receptor accessory protein [K04723]
TGFA (121353986): protransforming growth factor alpha [K08774]
MAP4K4 (121354057): mitogen-activated protein kinase kinase kinase kinase 4 isoform X1 [K04407; EC 2.7.11.1]
121354092: interleukin-1 receptor type 1-like isoform X1 [K04386]
IGF1R (121354271): insulin-like growth factor 1 receptor isoform X1 [K05087; EC 2.7.10.1]
MAP2K1 (121354353): dual specificity mitogen-activated protein kinase kinase 1 [K04368; EC 2.7.12.2]
MAP2K5 (121354451): dual specificity mitogen-activated protein kinase kinase 5 isoform X1 [K04463; EC 2.7.12.2]
FGF7 (121354474): fibroblast growth factor 7 isoform X1 [K04358]
121354724: beta-arrestin [K04439]
KRAS (121354764): GTPase KRas [K07827]
TAB2 (121354820): TGF-beta-activated kinase 1 and MAP3K7-binding protein 2 isoform X1 [K04404]
MAP3K5 (121354869): mitogen-activated protein kinase kinase kinase 5 [K04426; EC 2.7.11.25]
FGF18 (121355098): fibroblast growth factor 18 isoform X1 [K04358]
ELK4 (121355229): ETS domain-containing protein Elk-4 [K04376]
ANGPT1 (121355399): angiopoietin-1 [K05465]
MAP3K1 (121355416): mitogen-activated protein kinase kinase kinase 1 isoform X1 [K04416; EC 2.7.11.25]
STK3 (121355423): serine/threonine-protein kinase 3 [K04412]
MAPK11 (121355781): mitogen-activated protein kinase 11 isoform X1 [K04441; EC 2.7.11.24]
MET (121355793): hepatocyte growth factor receptor isoform X1 [K05099; EC 2.7.10.1]
RPS6KA5 (121355957): ribosomal protein S6 kinase alpha-5 isoform X1 [K04445; EC 2.7.11.1]
FOS (121355973): proto-oncogene c-Fos [K04379]
TGFB3 (121355988): transforming growth factor beta-3 proprotein [K13377]
PGF (121356054): placenta growth factor isoform X1 [K16859]
MAP3K12 (121356095): mitogen-activated protein kinase kinase kinase 12 isoform X1 [K04423; EC 2.7.11.25]
GADD45A (121356115): growth arrest and DNA damage-inducible protein GADD45 alpha [K04402]
GNG12 (121356116): guanine nucleotide-binding protein G(I)/G(S)/G(O) subunit gamma-12 [K04347]
RPS6KA3 (121356155): ribosomal protein S6 kinase alpha-3 isoform X1 [K04373; EC 2.7.11.1]
GDNF (121356171): glial cell line-derived neurotrophic factor [K05452]
VEGFD (121356236): vascular endothelial growth factor D [K05449]
CACNB3 (121356304): voltage-dependent L-type calcium channel subunit beta-3 isoform X1 [K04864]
NR4A1 (121356346): nuclear receptor subfamily 4 group A member 1 [K04465]
DDIT3 (121356349): DNA damage-inducible transcript 3 protein [K04452]
ATF2 (121356463): cyclic AMP-dependent transcription factor ATF-2 isoform X1 [K04450]
MAP3K2 (121356542): mitogen-activated protein kinase kinase kinase 2 isoform X1 [K04420; EC 2.7.11.25]
MRAS (121356604): ras-related protein M-Ras [K07831]
121356695: TGF-beta receptor type-2-like [K04388; EC 2.7.11.30]
MAP3K20 (121356760): mitogen-activated protein kinase kinase kinase 20 isoform X1 [K04424; EC 2.7.11.25]
PPP3CB (121356767): serine/threonine-protein phosphatase 2B catalytic subunit beta isoform isoform X1 [K04348; EC 3.1.3.16]
KDR (121356907): vascular endothelial growth factor receptor 2 [K05098; EC 2.7.10.1]
KITLG (121357229): kit ligand isoform X1 [K05461]
DUSP6 (121357244): dual specificity protein phosphatase 6 [K21946; EC 3.1.3.16, 3.1.3.48]
SRF (121357347): serum response factor [K04378]
CACNA2D1 (121357357): voltage-dependent calcium channel subunit alpha-2/delta-1 isoform X1 [K04858]
HGF (121357407): hepatocyte growth factor [K05460]
RET (121357411): proto-oncogene tyrosine-protein kinase receptor Ret [K05126; EC 2.7.10.1]
TRAF2 (121357539): TNF receptor-associated factor 2 isoform X1 [K03173; EC 2.3.2.27]
CACNA1B (121357669): voltage-dependent N-type calcium channel subunit alpha-1B [K04849]
IKBKG (121357727): NF-kappa-B essential modulator [K07210]
RASA2 (121357961): ras GTPase-activating protein 2 isoform X1 [K08053]
121358011: Ras GTPase-activating protein 1 [K04352]
CHUK (121358096): inhibitor of nuclear factor kappa-B kinase subunit alpha [K04467; EC 2.7.11.10]
AKT1 (121358263): RAC-alpha serine/threonine-protein kinase isoform X1 [K04456; EC 2.7.11.1]
PPM1B (121358557): protein phosphatase 1B isoform X1 [K04461; EC 3.1.3.16]
MAP4K3 (121358563): mitogen-activated protein kinase kinase kinase kinase 3 isoform X1 [K04406; EC 2.7.11.1]
VEGFA (121358564): vascular endothelial growth factor A isoform X1 [K05448]
SOS1 (121358630): son of sevenless homolog 1 isoform X1 [K03099]
MAP3K4 (121358675): mitogen-activated protein kinase kinase kinase 4 isoform X1 [K04428; EC 2.7.11.25]
PPP3R1 (121358707): calcineurin subunit B type 1 isoform X1 [K06268]
TGFB2 (121358714): transforming growth factor beta-2 proprotein [K13376]
AKT3 (121358719): RAC-gamma serine/threonine-protein kinase isoform X1 [K04456; EC 2.7.11.1]
RASGRP3 (121358810): ras guanyl-releasing protein 3 isoform X1 [K12362]
ANGPT2 (121358907): angiopoietin-2 isoform X1 [K05466]
IKBKB (121359273): inhibitor of nuclear factor kappa-B kinase subunit beta [K07209; EC 2.7.11.10]
MAP2K7 (121359336): dual specificity mitogen-activated protein kinase kinase 7 [K04431; EC 2.7.12.2]
IL1B (121359483): interleukin-1 beta [K04519]
FGFR1 (121359634): fibroblast growth factor receptor 1 isoform X1 [K04362; EC 2.7.10.1]
STK4 (121359711): serine/threonine-protein kinase 4 isoform X1 [K04411]
121359715: Ras GTPase-activating protein 1 [K04352]
CACNA1E (121359740): voltage-dependent R-type calcium channel subunit alpha-1E [K04852]
FASLG (121359744): tumor necrosis factor ligand superfamily member 6 [K04389]
PLA2G4A (121360116): cytosolic phospholipase A2 [K16342; EC 3.1.1.4]
CASP3 (121360209): caspase-3 [K02187; EC 3.4.22.56]
RAPGEF2 (121360217): rap guanine nucleotide exchange factor 2 isoform X1 [K08018]
FGF20 (121360303): fibroblast growth factor 20 [K04358]
DUSP4 (121360329): dual specificity protein phosphatase 4 isoform X1 [K04459; EC 3.1.3.16, 3.1.3.48]
EGF (121360365): pro-epidermal growth factor [K04357]
PDGFC (121360372): platelet-derived growth factor C [K05450]
VEGFC (121360382): vascular endothelial growth factor C [K05449]
MAP3K7 (121360539): mitogen-activated protein kinase kinase kinase 7 isoform X1 [K04427; EC 2.7.11.25]
FGF22 (121360635): fibroblast growth factor 22 isoform X1 [K04358]
HSPA8 (121360650): heat shock cognate 71 kDa protein [K03283]
NTRK2 (121360713): BDNF/NT-3 growth factors receptor isoform X1 [K04360; EC 2.7.10.1]
INSR (121360714): insulin receptor [K04527; EC 2.7.10.1]
PTPN5 (121360909): tyrosine-protein phosphatase non-receptor type 5 [K18018; EC 3.1.3.48]
DUSP8 (121360938): dual specificity protein phosphatase 8 isoform X1 [K04459; EC 3.1.3.16, 3.1.3.48]
RRAS2 (121360950): ras-related protein R-Ras2 [K07830]
HRAS (121360994): GTPase HRas [K02833]
TRAF6 (121360996): TNF receptor-associated factor 6 [K03175; EC 2.3.2.27]
IGF2 (121361011): insulin-like growth factor II [K13769]
INS (121361012): insulin [K04526]
ATF4 (121361103): cyclic AMP-dependent transcription factor ATF-4 [K04374]
RAC2 (121361104): ras-related C3 botulinum toxin substrate 2 [K07860]
CACNA1I (121361109): voltage-dependent T-type calcium channel subunit alpha-1I [K04856]
EFNA2 (121361174): ephrin-A2 [K05462]
CACNG2 (121361189): voltage-dependent calcium channel gamma-2 subunit [K04867]
PDGFB (121361210): platelet-derived growth factor subunit B [K17386]
TAB1 (121361228): TGF-beta-activated kinase 1 and MAP3K7-binding protein 1 [K04403]
PDGFRB (121361297): platelet-derived growth factor receptor beta [K05089; EC 2.7.10.1]
CSF1R (121361298): macrophage colony-stimulating factor 1 receptor [K05090; EC 2.7.10.1]
FLT4 (121361337): vascular endothelial growth factor receptor 3 isoform X1 [K05097; EC 2.7.10.1]
FGFR4 (121361408): fibroblast growth factor receptor 4 [K05095; EC 2.7.10.1]
MAPK9 (121361485): mitogen-activated protein kinase 9 isoform X1 [K04440; EC 2.7.11.24]
FGF2 (121361519): fibroblast growth factor 2 [K18497]
GADD45B (121361701): growth arrest and DNA damage-inducible protein GADD45 beta [K04402]
HSPB1 (121361726): heat shock protein beta-1 [K04455]
NF1 (121361734): neurofibromin [K08052]
CRK (121361767): adapter molecule crk isoform X1 [K04438]
NLK (121361823): serine/threonine-protein kinase NLK isoform X1 [K04468; EC 2.7.11.24]
TAOK1 (121361839): serine/threonine-protein kinase TAO1 [K04429; EC 2.7.11.1]
PRKACB (121361926): cAMP-dependent protein kinase catalytic subunit beta isoform X1 [K04345; EC 2.7.11.11]
JUN (121361966): transcription factor AP-1 [K04448]
MKNK1 (121362049): MAP kinase-interacting serine/threonine-protein kinase 1 isoform X1 [K04372; EC 2.7.11.1]
ARTN (121362163): artemin isoform X1 [K25415]
121362313: voltage-dependent calcium channel L type alpha-1F [K04853]
PPP3CA (121362608): serine/threonine-protein phosphatase 2B catalytic subunit alpha isoform [K04348; EC 3.1.3.16]
LAMTOR3 (121362627): ragulator complex protein LAMTOR3 [K04370]
NFKB1 (121362640): nuclear factor NF-kappa-B p105 subunit isoform X1 [K02580]
CACNA1C (121362733): voltage-dependent L-type calcium channel subunit alpha-1C [K04850]
CACNA2D4 (121362745): voltage-dependent calcium channel subunit alpha-2/delta-4 [K04861]
121362765: mitogen-activated protein kinase 8 interacting protein 2 [K04435]
FGF16 (121362807): fibroblast growth factor 16 [K04358]
121362872: vascular endothelial growth factor receptor kdr-like isoform X1 [K05096; EC 2.7.10.1]
BDNF (121363021): brain-derived neurotrophic factor isoform X1 [K04355]
RPS6KA6 (121363044): ribosomal protein S6 kinase alpha-6 isoform X1 [K04373; EC 2.7.11.1]
NRK (121363074): nik-related protein kinase isoform X1 [K04407; EC 2.7.11.1]
MAP3K21 (121363303): mitogen-activated protein kinase kinase kinase 21 [K17534; EC 2.7.11.25]
MAP2K6 (121363365): dual specificity mitogen-activated protein kinase kinase 6 [K04433; EC 2.7.12.2]
PRKCA (121363372): protein kinase C alpha type isoform X1 [K02677; EC 2.7.11.13]
CACNG4 (121363377): voltage-dependent calcium channel gamma-4 subunit [K04869]
CACNG5 (121363379): voltage-dependent calcium channel gamma-5 subunit [K04870]
CACNG1 (121363380): voltage-dependent calcium channel gamma-1 subunit [K04866]
IGF1 (121363553): insulin-like growth factor I [K05459]
DUSP16 (121363584): dual specificity protein phosphatase 16 [K04459; EC 3.1.3.16, 3.1.3.48]
TEK (121363708): angiopoietin-1 receptor isoform X1 [K05121; EC 2.7.10.1]
GRB2 (121363830): growth factor receptor-bound protein 2 [K04364]
CACNA1G (121363854): voltage-dependent T-type calcium channel subunit alpha-1G [K04854]
GADD45G (121363946): growth arrest and DNA damage-inducible protein GADD45 gamma [K04402]
CACNB2 (121363965): voltage-dependent L-type calcium channel subunit beta-2 isoform X1 [K04863]
PAK2 (121364029): serine/threonine-protein kinase PAK 2 [K04410; EC 2.7.11.1]
MAP3K13 (121364073): mitogen-activated protein kinase kinase kinase 13 [K04422; EC 2.7.11.25]
FLT3 (121364124): receptor-type tyrosine-protein kinase FLT3 [K05092; EC 2.7.10.1]
FLT1 (121364149): vascular endothelial growth factor receptor 1 [K05096; EC 2.7.10.1]
PDGFD (121364229): platelet-derived growth factor D isoform X1 [K05450]
FGF9 (121364235): fibroblast growth factor 9 [K04358]
BRAF (121364303): serine/threonine-protein kinase B-raf isoform X1 [K04365; EC 2.7.11.1]
FGF6 (121364332): fibroblast growth factor 6 [K04358]
FGF23 (121364344): fibroblast growth factor 23 [K22428]
ERBB4 (121364430): receptor tyrosine-protein kinase erbB-4 [K05085; EC 2.7.10.1]
MAP3K8 (121364572): mitogen-activated protein kinase kinase kinase 8 [K04415; EC 2.7.11.25]
121364634: mitogen-activated protein kinase kinase kinase 3-like isoform X1 [K04421; EC 2.7.11.25]
MYC (121364668): myc proto-oncogene protein [K04377]
MAPKAPK5 (121364813): MAP kinase-activated protein kinase 5 isoform X1 [K04442; EC 2.7.11.1]
CRKL (121364856): crk-like protein [K04438]
TAOK3 (121364951): serine/threonine-protein kinase TAO3 isoform X1 [K04429; EC 2.7.11.1]
MAPK1 (121365143): mitogen-activated protein kinase 1 [K04371; EC 2.7.11.24]
MAPK10 (121365224): mitogen-activated protein kinase 10 isoform X1 [K04440; EC 2.7.11.24]
FGF10 (121365279): fibroblast growth factor 10 [K04358]
CACNA1S (121365422): LOW QUALITY PROTEIN: voltage-dependent L-type calcium channel subunit alpha-1S [K04857]
PTPN7 (121365438): tyrosine-protein phosphatase non-receptor type 7 [K18019; EC 3.1.3.48]
CSF1 (121365460): macrophage colony-stimulating factor 1 isoform X1 [K05453]
MYD88 (121365519): myeloid differentiation primary response protein MyD88 [K04729]
FGF1 (121365607): fibroblast growth factor 1 isoform X1 [K18496]
DUSP1 (121365634): dual specificity protein phosphatase 1 isoform X1 [K21278; EC 3.1.3.16, 3.1.3.48]
CDC42 (121365792): cell division control protein 42 homolog [K04393]
PRKCB (121365824): protein kinase C beta type [K19662; EC 2.7.11.13]
CACNG3 (121365845): voltage-dependent calcium channel gamma-3 subunit [K04868]
PPP3CC (121366013): serine/threonine-protein phosphatase 2B catalytic subunit gamma isoform isoform X1 [K04348; EC 3.1.3.16]

Compounds on the reference map, across all species
Calcium cation; Diacylglycerol; Lipopolysaccharide; 3',5'-Cyclic AMP; D-myo-Inositol 1,4,5-trisphosphate

Diseases
Short-rib thoracic dysplasia (H02157)

Related pathways
Phosphatidylinositol signaling system; Cell cycle; p53 signaling pathway; Apoptosis; Wnt signaling pathway
